# Nonribosomal peptide structures - Opitutaceae bacterium TAV5
KEGG pathway obt01054
Organism: Opitutaceae bacterium TAV5 (Prokaryotes > Bacteria > Verrucomicrobiota > unclassified Opitutaceae)
The steps and any description are KEGG's general ones. This genome's genes are matched to them by orthology.
Class: Metabolism > Metabolism of terpenoids and polyketides

[Genes]
OPIT5_22190: aspartate racemase [K01779; EC 5.1.1.13]
